Organism: Pisum sativum
Source: MapMan bin assignment (PLAZA 5.0)

Ribokinase (1):
Psat1g007800

MapMan bin: Carbohydrate metabolism > ribose metabolism
Identifier: 3.8
Parent bin: Carbohydrate metabolism
Child terms with annotated genes: Carbohydrate metabolism > ribose metabolism > ribokinase (1)
